# Vesicle trafficking > post-Golgi trafficking > vesicle tethering > GARP/EARP complexes > component VPS53/HIT1

Organism: Brassica napus
Source: MapMan bin assignment (PLAZA 5.0)

Genes assigned to this bin (3):
- A05p20100
- C03p89680
- C05p33590

Identifier: 22.3.4.8.3
Parent bin: Vesicle trafficking > post-Golgi trafficking > vesicle tethering > GARP/EARP complexes
